A KEGG organism pathway
Organism: Salicibibacter cibi (Prokaryotes > Bacteria > Bacilli > Salicibibacter)
Genes are placed on KEGG's reference pathway by orthology. The organism may not use every step.

Genes
- rpoB (HUG20_00760): DNA-directed RNA polymerase subunit beta [K03043; EC 2.7.7.6]
- rpoC (HUG20_00765): DNA-directed RNA polymerase subunit beta' [K03046; EC 2.7.7.6]
- HUG20_00955: DNA-directed RNA polymerase subunit alpha [K03040; EC 2.7.7.6]
- HUG20_12185: DNA-directed RNA polymerase subunit omega [K03060; EC 2.7.7.6]
- rpoE (HUG20_18315): DNA-directed RNA polymerase subunit delta [K03048]

Name of this pathway: RNA polymerase - Salicibibacter cibi
KEGG pathway scib03020
Class: Genetic Information Processing > Transcription
